Phosphatidylinositol signaling system in Saccharomyces cerevisiae S288C (part 2 of 4)
Subsystem of ecYeastGEM (ecModels, model), a genome-scale metabolic model of Saccharomyces cerevisiae S288C. It holds 400 reactions and 22 genes.

- H+ [Golgi membrane] + ATP [Golgi membrane] + 1-phosphatidyl-1D-myo-inositol (1-18:1, 2-16:1) [Golgi membrane] + 0.00010028 prot_P39104 [cytoplasm] + 0.00010028 prot_Q06389 [cytoplasm] -> ADP [Golgi membrane] + 1-phosphatidyl-1D-myo-inositol 4-phosphate (1-18:1, 2-16:1) [Golgi membrane]. phosphatidylinositol 4-kinase (1-18:1, 2-16:1), Golgi membrane (No1), encoded by FRQ1 [YDR373W] and PIK1 [YNL267W].
- H2O [Golgi membrane] + 1-phosphatidyl-1D-myo-inositol 4-phosphate (1-18:1, 2-16:1) [Golgi membrane] + 3.3347e-07 prot_P32368 [cytoplasm] -> phosphate [Golgi membrane] + 2 H+ [Golgi membrane] + 1-phosphatidyl-1D-myo-inositol (1-18:1, 2-16:1) [Golgi membrane]. PI 4-P phosphatase (1-18:1, 2-16:1), Golgi membrane (No1), encoded by SAC1 [YKL212W].
- H2O [Golgi membrane] + 1-phosphatidyl-1D-myo-inositol 3-phosphate (1-16:0, 2-18:1) [Golgi membrane] + 3.3347e-07 prot_P32368 [cytoplasm] -> phosphate [Golgi membrane] + 2 H+ [Golgi membrane] + 1-phosphatidyl-1D-myo-inositol (1-16:0, 2-18:1) [Golgi membrane]. PI 3-P phosphatase (1-16:0, 2-18:1), Golgi membrane (No1), encoded by SAC1 [YKL212W].
- H+ [Golgi membrane] + ATP [Golgi membrane] + 1-phosphatidyl-1D-myo-inositol (1-16:0, 2-18:1) [Golgi membrane] + 0.00010028 prot_P39104 [cytoplasm] + 0.00010028 prot_Q06389 [cytoplasm] -> ADP [Golgi membrane] + 1-phosphatidyl-1D-myo-inositol 4-phosphate (1-16:0, 2-18:1) [Golgi membrane]. phosphatidylinositol 4-kinase (1-16:0, 2-18:1), Golgi membrane (No1), encoded by FRQ1 [YDR373W] and PIK1 [YNL267W].
- H2O [Golgi membrane] + 1-phosphatidyl-1D-myo-inositol 4-phosphate (1-16:0, 2-18:1) [Golgi membrane] + 3.3347e-07 prot_P32368 [cytoplasm] -> phosphate [Golgi membrane] + 2 H+ [Golgi membrane] + 1-phosphatidyl-1D-myo-inositol (1-16:0, 2-18:1) [Golgi membrane]. PI 4-P phosphatase (1-16:0, 2-18:1), Golgi membrane (No1), encoded by SAC1 [YKL212W].
- H2O [Golgi membrane] + 1-phosphatidyl-1D-myo-inositol 3-phosphate (1-16:1, 2-18:1) [Golgi membrane] + 3.3347e-07 prot_P32368 [cytoplasm] -> phosphate [Golgi membrane] + 2 H+ [Golgi membrane] + 1-phosphatidyl-1D-myo-inositol (1-16:1, 2-18:1) [Golgi membrane]. PI 3-P phosphatase (1-16:1, 2-18:1), Golgi membrane (No1), encoded by SAC1 [YKL212W].
- H+ [Golgi membrane] + ATP [Golgi membrane] + 1-phosphatidyl-1D-myo-inositol (1-16:1, 2-18:1) [Golgi membrane] + 0.00010028 prot_P39104 [cytoplasm] + 0.00010028 prot_Q06389 [cytoplasm] -> ADP [Golgi membrane] + 1-phosphatidyl-1D-myo-inositol 4-phosphate (1-16:1, 2-18:1) [Golgi membrane]. phosphatidylinositol 4-kinase (1-16:1, 2-18:1), Golgi membrane (No1), encoded by FRQ1 [YDR373W] and PIK1 [YNL267W].
- H2O [Golgi membrane] + 1-phosphatidyl-1D-myo-inositol 4-phosphate (1-16:1, 2-18:1) [Golgi membrane] + 3.3347e-07 prot_P32368 [cytoplasm] -> phosphate [Golgi membrane] + 2 H+ [Golgi membrane] + 1-phosphatidyl-1D-myo-inositol (1-16:1, 2-18:1) [Golgi membrane]. PI 4-P phosphatase (1-16:1, 2-18:1), Golgi membrane (No1), encoded by SAC1 [YKL212W].
- H2O [Golgi membrane] + 1-phosphatidyl-1D-myo-inositol 3-phosphate (1-18:0, 2-18:1) [Golgi membrane] + 3.3347e-07 prot_P32368 [cytoplasm] -> phosphate [Golgi membrane] + 2 H+ [Golgi membrane] + 1-phosphatidyl-1D-myo-inositol (1-18:0, 2-18:1) [Golgi membrane]. PI 3-P phosphatase (1-18:0, 2-18:1), Golgi membrane (No1), encoded by SAC1 [YKL212W].
- H+ [Golgi membrane] + ATP [Golgi membrane] + 1-phosphatidyl-1D-myo-inositol (1-18:0, 2-18:1) [Golgi membrane] + 0.00010028 prot_P39104 [cytoplasm] + 0.00010028 prot_Q06389 [cytoplasm] -> ADP [Golgi membrane] + 1-phosphatidyl-1D-myo-inositol 4-phosphate (1-18:0, 2-18:1) [Golgi membrane]. phosphatidylinositol 4-kinase (1-18:0, 2-18:1), Golgi membrane (No1), encoded by FRQ1 [YDR373W] and PIK1 [YNL267W].
- H2O [Golgi membrane] + 1-phosphatidyl-1D-myo-inositol 4-phosphate (1-18:0, 2-18:1) [Golgi membrane] + 3.3347e-07 prot_P32368 [cytoplasm] -> phosphate [Golgi membrane] + 2 H+ [Golgi membrane] + 1-phosphatidyl-1D-myo-inositol (1-18:0, 2-18:1) [Golgi membrane]. PI 4-P phosphatase (1-18:0, 2-18:1), Golgi membrane (No1), encoded by SAC1 [YKL212W].
- H2O [Golgi membrane] + 1-phosphatidyl-1D-myo-inositol 3-phosphate (1-18:1, 2-18:1) [Golgi membrane] + 3.3347e-07 prot_P32368 [cytoplasm] -> phosphate [Golgi membrane] + 2 H+ [Golgi membrane] + 1-phosphatidyl-1D-myo-inositol (1-18:1, 2-18:1) [Golgi membrane]. PI 3-P phosphatase (1-18:1, 2-18:1), Golgi membrane (No1), encoded by SAC1 [YKL212W].
- H+ [Golgi membrane] + ATP [Golgi membrane] + 1-phosphatidyl-1D-myo-inositol (1-18:1, 2-18:1) [Golgi membrane] + 0.00010028 prot_P39104 [cytoplasm] + 0.00010028 prot_Q06389 [cytoplasm] -> ADP [Golgi membrane] + 1-phosphatidyl-1D-myo-inositol 4-phosphate (1-18:1, 2-18:1) [Golgi membrane]. phosphatidylinositol 4-kinase (1-18:1, 2-18:1), Golgi membrane (No1), encoded by FRQ1 [YDR373W] and PIK1 [YNL267W].
- H2O [Golgi membrane] + 1-phosphatidyl-1D-myo-inositol 4-phosphate (1-18:1, 2-18:1) [Golgi membrane] + 3.3347e-07 prot_P32368 [cytoplasm] -> phosphate [Golgi membrane] + 2 H+ [Golgi membrane] + 1-phosphatidyl-1D-myo-inositol (1-18:1, 2-18:1) [Golgi membrane]. PI 4-P phosphatase (1-18:1, 2-18:1), Golgi membrane (No1), encoded by SAC1 [YKL212W].
- H2O + 1-phosphatidyl-1D-myo-inositol 3,5-bisphosphate (1-16:0, 2-16:1) -> pmet_r_3176 in the cell envelope. PI 3,5-P2 phosphatase (1-16:0, 2-16:1), cell envelope (arm), encoded by INP52 [YNL106C] or INP53 [YOR109W].
- 2.5253e-05 prot_P50942 [cytoplasm] + pmet_r_3176 [cell envelope] -> 2 H+ [cell envelope] + 1-phosphatidyl-1D-myo-inositol 3-phosphate (1-16:0, 2-16:1) [cell envelope] + phosphate [cell envelope]. PI 3,5-P2 phosphatase (1-16:0, 2-16:1), cell envelope (No1), encoded by INP52 [YNL106C].
- H2O + 1-phosphatidyl-1D-myo-inositol 3-phosphate (1-16:0, 2-16:1) -> pmet_r_3112 in the cell envelope. PI 3-P phosphatase (1-16:0, 2-16:1), cell envelope (arm), encoded by INP52 [YNL106C] or INP53 [YOR109W].
- pmet_r_3112 [cell envelope] + 2.5253e-05 prot_P50942 [cytoplasm] -> 2 H+ [cell envelope] + 1-phosphatidyl-1D-myo-inositol (1-16:0, 2-16:1) [cell envelope] + phosphate [cell envelope]. PI 3-P phosphatase (1-16:0, 2-16:1), cell envelope (No1), encoded by INP52 [YNL106C].
- H+ + ATP + 1-phosphatidyl-1D-myo-inositol (1-16:0, 2-16:1) -> pmet_r_2820 in the cell envelope. phosphatidylinositol 4-kinase (1-16:0, 2-16:1), cell envelope (arm), encoded by LSB6 [YJL100W] or STT4 [YLR305C].
- pmet_r_2820 [cell envelope] + 0.00010028 prot_P42951 [cytoplasm] -> ADP [cell envelope] + 1-phosphatidyl-1D-myo-inositol 4-phosphate (1-16:0, 2-16:1) [cell envelope]. phosphatidylinositol 4-kinase (1-16:0, 2-16:1), cell envelope (No1), encoded by LSB6 [YJL100W].
- H+ [cell envelope] + ATP [cell envelope] + 1-phosphatidyl-1D-myo-inositol 4-phosphate (1-16:0, 2-16:1) [cell envelope] + 0.00015525 prot_P38994 [cytoplasm] -> ADP [cell envelope] + 1-phosphatidyl-1D-myo-inositol 4,5-bisphosphate (1-16:0, 2-16:1) [cell envelope]. PI 4-P 5-kinase (1-16:0, 2-16:1), cell envelope (No1), encoded by MSS4 [YDR208W].
- 1-phosphatidyl-1D-myo-inositol 4,5-bisphosphate (1-16:0, 2-16:1) + H2O -> pmet_r_3192 in the cell envelope. PI 4,5-P2 phosphatase (1-16:0, 2-16:1), cell envelope (arm), encoded by INP51 [YIL002C] or INP52 [YNL106C] or INP53 [YOR109W].
- pmet_r_3192 [cell envelope] + 2.5253e-05 prot_P40559 [cytoplasm] -> 2 H+ [cell envelope] + 1-phosphatidyl-1D-myo-inositol 4-phosphate (1-16:0, 2-16:1) [cell envelope] + phosphate [cell envelope]. PI 4,5-P2 phosphatase (1-16:0, 2-16:1), cell envelope (No1), encoded by INP51 [YIL002C].
- 1-phosphatidyl-1D-myo-inositol 4-phosphate (1-16:0, 2-16:1) + H2O -> pmet_r_3144 in the cell envelope. PI 4-P phosphatase (1-16:0, 2-16:1), cell envelope (arm), encoded by INP52 [YNL106C] or INP53 [YOR109W].
- 2.5253e-05 prot_P50942 [cytoplasm] + pmet_r_3144 [cell envelope] -> 2 H+ [cell envelope] + 1-phosphatidyl-1D-myo-inositol (1-16:0, 2-16:1) [cell envelope] + phosphate [cell envelope]. PI 4-P phosphatase (1-16:0, 2-16:1), cell envelope (No1), encoded by INP52 [YNL106C].
- 2.5253e-05 prot_Q12271 [cytoplasm] + pmet_r_3144 [cell envelope] -> 2 H+ [cell envelope] + 1-phosphatidyl-1D-myo-inositol (1-16:0, 2-16:1) [cell envelope] + phosphate [cell envelope]. PI 4-P phosphatase (1-16:0, 2-16:1), cell envelope (No2), encoded by INP53 [YOR109W].
- 2.5253e-05 prot_P50942 [cytoplasm] + pmet_r_3192 [cell envelope] -> 2 H+ [cell envelope] + 1-phosphatidyl-1D-myo-inositol 4-phosphate (1-16:0, 2-16:1) [cell envelope] + phosphate [cell envelope]. PI 4,5-P2 phosphatase (1-16:0, 2-16:1), cell envelope (No2), encoded by INP52 [YNL106C].
- 2.5253e-05 prot_Q12271 [cytoplasm] + pmet_r_3192 [cell envelope] -> 2 H+ [cell envelope] + 1-phosphatidyl-1D-myo-inositol 4-phosphate (1-16:0, 2-16:1) [cell envelope] + phosphate [cell envelope]. PI 4,5-P2 phosphatase (1-16:0, 2-16:1), cell envelope (No3), encoded by INP53 [YOR109W].
- pmet_r_2820 [cell envelope] + 0.00010028 prot_P37297 [cytoplasm] -> ADP [cell envelope] + 1-phosphatidyl-1D-myo-inositol 4-phosphate (1-16:0, 2-16:1) [cell envelope]. phosphatidylinositol 4-kinase (1-16:0, 2-16:1), cell envelope (No2), encoded by STT4 [YLR305C].
- pmet_r_3112 [cell envelope] + 2.5253e-05 prot_Q12271 [cytoplasm] -> 2 H+ [cell envelope] + 1-phosphatidyl-1D-myo-inositol (1-16:0, 2-16:1) [cell envelope] + phosphate [cell envelope]. PI 3-P phosphatase (1-16:0, 2-16:1), cell envelope (No2), encoded by INP53 [YOR109W].
- 2.5253e-05 prot_Q12271 [cytoplasm] + pmet_r_3176 [cell envelope] -> 2 H+ [cell envelope] + 1-phosphatidyl-1D-myo-inositol 3-phosphate (1-16:0, 2-16:1) [cell envelope] + phosphate [cell envelope]. PI 3,5-P2 phosphatase (1-16:0, 2-16:1), cell envelope (No2), encoded by INP53 [YOR109W].
- H2O + 1-phosphatidyl-1D-myo-inositol 3,5-bisphosphate (1-16:1, 2-16:1) -> pmet_r_3177 in the cell envelope. PI 3,5-P2 phosphatase (1-16:1, 2-16:1), cell envelope (arm), encoded by INP52 [YNL106C] or INP53 [YOR109W].
- 2.5253e-05 prot_P50942 [cytoplasm] + pmet_r_3177 [cell envelope] -> 2 H+ [cell envelope] + phosphate [cell envelope] + 1-phosphatidyl-1D-myo-inositol 3-phosphate (1-16:1, 2-16:1) [cell envelope]. PI 3,5-P2 phosphatase (1-16:1, 2-16:1), cell envelope (No1), encoded by INP52 [YNL106C].
- H2O + 1-phosphatidyl-1D-myo-inositol 3-phosphate (1-16:1, 2-16:1) -> pmet_r_3113 in the cell envelope. PI 3-P phosphatase (1-16:1, 2-16:1), cell envelope (arm), encoded by INP52 [YNL106C] or INP53 [YOR109W].
- 2.5253e-05 prot_P50942 [cytoplasm] + pmet_r_3113 [cell envelope] -> 2 H+ [cell envelope] + 1-phosphatidyl-1D-myo-inositol (1-16:1, 2-16:1) [cell envelope] + phosphate [cell envelope]. PI 3-P phosphatase (1-16:1, 2-16:1), cell envelope (No1), encoded by INP52 [YNL106C].
- H+ + ATP + 1-phosphatidyl-1D-myo-inositol (1-16:1, 2-16:1) -> pmet_r_2821 in the cell envelope. phosphatidylinositol 4-kinase (1-16:1, 2-16:1), cell envelope (arm), encoded by LSB6 [YJL100W] or STT4 [YLR305C].
- 0.00010028 prot_P42951 [cytoplasm] + pmet_r_2821 [cell envelope] -> ADP [cell envelope] + 1-phosphatidyl-1D-myo-inositol 4-phosphate (1-16:1, 2-16:1) [cell envelope]. phosphatidylinositol 4-kinase (1-16:1, 2-16:1), cell envelope (No1), encoded by LSB6 [YJL100W].
- H+ [cell envelope] + ATP [cell envelope] + 1-phosphatidyl-1D-myo-inositol 4-phosphate (1-16:1, 2-16:1) [cell envelope] + 0.00015525 prot_P38994 [cytoplasm] -> ADP [cell envelope] + 1-phosphatidyl-1D-myo-inositol 4,5-bisphosphate (1-16:1, 2-16:1) [cell envelope]. PI 4-P 5-kinase (1-16:1, 2-16:1), cell envelope (No1), encoded by MSS4 [YDR208W].
- 1-phosphatidyl-1D-myo-inositol 4,5-bisphosphate (1-16:1, 2-16:1) + H2O -> pmet_r_3193 in the cell envelope. PI 4,5-P2 phosphatase (1-16:1, 2-16:1), cell envelope (arm), encoded by INP51 [YIL002C] or INP52 [YNL106C] or INP53 [YOR109W].
- 2.5253e-05 prot_P40559 [cytoplasm] + pmet_r_3193 [cell envelope] -> 2 H+ [cell envelope] + 1-phosphatidyl-1D-myo-inositol 4-phosphate (1-16:1, 2-16:1) [cell envelope] + phosphate [cell envelope]. PI 4,5-P2 phosphatase (1-16:1, 2-16:1), cell envelope (No1), encoded by INP51 [YIL002C].
- 1-phosphatidyl-1D-myo-inositol 4-phosphate (1-16:1, 2-16:1) + H2O -> pmet_r_3145 in the cell envelope. PI 4-P phosphatase (1-16:1, 2-16:1), cell envelope (arm), encoded by INP52 [YNL106C] or INP53 [YOR109W].
- 2.5253e-05 prot_P50942 [cytoplasm] + pmet_r_3145 [cell envelope] -> 2 H+ [cell envelope] + 1-phosphatidyl-1D-myo-inositol (1-16:1, 2-16:1) [cell envelope] + phosphate [cell envelope]. PI 4-P phosphatase (1-16:1, 2-16:1), cell envelope (No1), encoded by INP52 [YNL106C].
- 2.5253e-05 prot_Q12271 [cytoplasm] + pmet_r_3145 [cell envelope] -> 2 H+ [cell envelope] + 1-phosphatidyl-1D-myo-inositol (1-16:1, 2-16:1) [cell envelope] + phosphate [cell envelope]. PI 4-P phosphatase (1-16:1, 2-16:1), cell envelope (No2), encoded by INP53 [YOR109W].
- 2.5253e-05 prot_P50942 [cytoplasm] + pmet_r_3193 [cell envelope] -> 2 H+ [cell envelope] + 1-phosphatidyl-1D-myo-inositol 4-phosphate (1-16:1, 2-16:1) [cell envelope] + phosphate [cell envelope]. PI 4,5-P2 phosphatase (1-16:1, 2-16:1), cell envelope (No2), encoded by INP52 [YNL106C].
- 2.5253e-05 prot_Q12271 [cytoplasm] + pmet_r_3193 [cell envelope] -> 2 H+ [cell envelope] + 1-phosphatidyl-1D-myo-inositol 4-phosphate (1-16:1, 2-16:1) [cell envelope] + phosphate [cell envelope]. PI 4,5-P2 phosphatase (1-16:1, 2-16:1), cell envelope (No3), encoded by INP53 [YOR109W].
- 0.00010028 prot_P37297 [cytoplasm] + pmet_r_2821 [cell envelope] -> ADP [cell envelope] + 1-phosphatidyl-1D-myo-inositol 4-phosphate (1-16:1, 2-16:1) [cell envelope]. phosphatidylinositol 4-kinase (1-16:1, 2-16:1), cell envelope (No2), encoded by STT4 [YLR305C].
- 2.5253e-05 prot_Q12271 [cytoplasm] + pmet_r_3113 [cell envelope] -> 2 H+ [cell envelope] + 1-phosphatidyl-1D-myo-inositol (1-16:1, 2-16:1) [cell envelope] + phosphate [cell envelope]. PI 3-P phosphatase (1-16:1, 2-16:1), cell envelope (No2), encoded by INP53 [YOR109W].
- 2.5253e-05 prot_Q12271 [cytoplasm] + pmet_r_3177 [cell envelope] -> 2 H+ [cell envelope] + phosphate [cell envelope] + 1-phosphatidyl-1D-myo-inositol 3-phosphate (1-16:1, 2-16:1) [cell envelope]. PI 3,5-P2 phosphatase (1-16:1, 2-16:1), cell envelope (No2), encoded by INP53 [YOR109W].
- H2O + 1-phosphatidyl-1D-myo-inositol 3,5-bisphosphate (1-18:0, 2-16:1) -> pmet_r_3178 in the cell envelope. PI 3,5-P2 phosphatase (1-18:0, 2-16:1), cell envelope (arm), encoded by INP52 [YNL106C] or INP53 [YOR109W].
- 2.5253e-05 prot_P50942 [cytoplasm] + pmet_r_3178 [cell envelope] -> 2 H+ [cell envelope] + phosphate [cell envelope] + 1-phosphatidyl-1D-myo-inositol 3-phosphate (1-18:0, 2-16:1) [cell envelope]. PI 3,5-P2 phosphatase (1-18:0, 2-16:1), cell envelope (No1), encoded by INP52 [YNL106C].
- H2O + 1-phosphatidyl-1D-myo-inositol 3-phosphate (1-18:0, 2-16:1) -> pmet_r_3114 in the cell envelope. PI 3-P phosphatase (1-18:0, 2-16:1), cell envelope (arm), encoded by INP52 [YNL106C] or INP53 [YOR109W].
- 2.5253e-05 prot_P50942 [cytoplasm] + pmet_r_3114 [cell envelope] -> 2 H+ [cell envelope] + 1-phosphatidyl-1D-myo-inositol (1-18:0, 2-16:1) [cell envelope] + phosphate [cell envelope]. PI 3-P phosphatase (1-18:0, 2-16:1), cell envelope (No1), encoded by INP52 [YNL106C].
- H+ + ATP + 1-phosphatidyl-1D-myo-inositol (1-18:0, 2-16:1) -> pmet_r_2822 in the cell envelope. phosphatidylinositol 4-kinase (1-18:0, 2-16:1), cell envelope (arm), encoded by LSB6 [YJL100W] or STT4 [YLR305C].
- 0.00010028 prot_P42951 [cytoplasm] + pmet_r_2822 [cell envelope] -> ADP [cell envelope] + 1-phosphatidyl-1D-myo-inositol 4-phosphate (1-18:0, 2-16:1) [cell envelope]. phosphatidylinositol 4-kinase (1-18:0, 2-16:1), cell envelope (No1), encoded by LSB6 [YJL100W].
- H+ [cell envelope] + ATP [cell envelope] + 1-phosphatidyl-1D-myo-inositol 4-phosphate (1-18:0, 2-16:1) [cell envelope] + 0.00015525 prot_P38994 [cytoplasm] -> ADP [cell envelope] + 1-phosphatidyl-1D-myo-inositol 4,5-bisphosphate (1-18:0, 2-16:1) [cell envelope]. PI 4-P 5-kinase (1-18:0, 2-16:1), cell envelope (No1), encoded by MSS4 [YDR208W].
- 1-phosphatidyl-1D-myo-inositol 4,5-bisphosphate (1-18:0, 2-16:1) + H2O -> pmet_r_3194 in the cell envelope. PI 4,5-P2 phosphatase (1-18:0, 2-16:1), cell envelope (arm), encoded by INP51 [YIL002C] or INP52 [YNL106C] or INP53 [YOR109W].
- 2.5253e-05 prot_P40559 [cytoplasm] + pmet_r_3194 [cell envelope] -> 2 H+ [cell envelope] + 1-phosphatidyl-1D-myo-inositol 4-phosphate (1-18:0, 2-16:1) [cell envelope] + phosphate [cell envelope]. PI 4,5-P2 phosphatase (1-18:0, 2-16:1), cell envelope (No1), encoded by INP51 [YIL002C].
- 1-phosphatidyl-1D-myo-inositol 4-phosphate (1-18:0, 2-16:1) + H2O -> pmet_r_3146 in the cell envelope. PI 4-P phosphatase (1-18:0, 2-16:1), cell envelope (arm), encoded by INP52 [YNL106C] or INP53 [YOR109W].
- 2.5253e-05 prot_P50942 [cytoplasm] + pmet_r_3146 [cell envelope] -> 2 H+ [cell envelope] + 1-phosphatidyl-1D-myo-inositol (1-18:0, 2-16:1) [cell envelope] + phosphate [cell envelope]. PI 4-P phosphatase (1-18:0, 2-16:1), cell envelope (No1), encoded by INP52 [YNL106C].
- 2.5253e-05 prot_Q12271 [cytoplasm] + pmet_r_3146 [cell envelope] -> 2 H+ [cell envelope] + 1-phosphatidyl-1D-myo-inositol (1-18:0, 2-16:1) [cell envelope] + phosphate [cell envelope]. PI 4-P phosphatase (1-18:0, 2-16:1), cell envelope (No2), encoded by INP53 [YOR109W].
- 2.5253e-05 prot_P50942 [cytoplasm] + pmet_r_3194 [cell envelope] -> 2 H+ [cell envelope] + 1-phosphatidyl-1D-myo-inositol 4-phosphate (1-18:0, 2-16:1) [cell envelope] + phosphate [cell envelope]. PI 4,5-P2 phosphatase (1-18:0, 2-16:1), cell envelope (No2), encoded by INP52 [YNL106C].
- 2.5253e-05 prot_Q12271 [cytoplasm] + pmet_r_3194 [cell envelope] -> 2 H+ [cell envelope] + 1-phosphatidyl-1D-myo-inositol 4-phosphate (1-18:0, 2-16:1) [cell envelope] + phosphate [cell envelope]. PI 4,5-P2 phosphatase (1-18:0, 2-16:1), cell envelope (No3), encoded by INP53 [YOR109W].
- 0.00010028 prot_P37297 [cytoplasm] + pmet_r_2822 [cell envelope] -> ADP [cell envelope] + 1-phosphatidyl-1D-myo-inositol 4-phosphate (1-18:0, 2-16:1) [cell envelope]. phosphatidylinositol 4-kinase (1-18:0, 2-16:1), cell envelope (No2), encoded by STT4 [YLR305C].
- 2.5253e-05 prot_Q12271 [cytoplasm] + pmet_r_3114 [cell envelope] -> 2 H+ [cell envelope] + 1-phosphatidyl-1D-myo-inositol (1-18:0, 2-16:1) [cell envelope] + phosphate [cell envelope]. PI 3-P phosphatase (1-18:0, 2-16:1), cell envelope (No2), encoded by INP53 [YOR109W].
- 2.5253e-05 prot_Q12271 [cytoplasm] + pmet_r_3178 [cell envelope] -> 2 H+ [cell envelope] + phosphate [cell envelope] + 1-phosphatidyl-1D-myo-inositol 3-phosphate (1-18:0, 2-16:1) [cell envelope]. PI 3,5-P2 phosphatase (1-18:0, 2-16:1), cell envelope (No2), encoded by INP53 [YOR109W].
- H2O + 1-phosphatidyl-1D-myo-inositol 3,5-bisphosphate (1-18:1, 2-16:1) -> pmet_r_3179 in the cell envelope. PI 3,5-P2 phosphatase (1-18:1, 2-16:1), cell envelope (arm), encoded by INP52 [YNL106C] or INP53 [YOR109W].
- 2.5253e-05 prot_P50942 [cytoplasm] + pmet_r_3179 [cell envelope] -> 2 H+ [cell envelope] + phosphate [cell envelope] + 1-phosphatidyl-1D-myo-inositol 3-phosphate (1-18:1, 2-16:1) [cell envelope]. PI 3,5-P2 phosphatase (1-18:1, 2-16:1), cell envelope (No1), encoded by INP52 [YNL106C].
- H2O + 1-phosphatidyl-1D-myo-inositol 3-phosphate (1-18:1, 2-16:1) -> pmet_r_3115 in the cell envelope. PI 3-P phosphatase (1-18:1, 2-16:1), cell envelope (arm), encoded by INP52 [YNL106C] or INP53 [YOR109W].
- 2.5253e-05 prot_P50942 [cytoplasm] + pmet_r_3115 [cell envelope] -> 2 H+ [cell envelope] + 1-phosphatidyl-1D-myo-inositol (1-18:1, 2-16:1) [cell envelope] + phosphate [cell envelope]. PI 3-P phosphatase (1-18:1, 2-16:1), cell envelope (No1), encoded by INP52 [YNL106C].
- H+ + ATP + 1-phosphatidyl-1D-myo-inositol (1-18:1, 2-16:1) -> pmet_r_2823 in the cell envelope. phosphatidylinositol 4-kinase (1-18:1, 2-16:1), cell envelope (arm), encoded by LSB6 [YJL100W] or STT4 [YLR305C].
- 0.00010028 prot_P42951 [cytoplasm] + pmet_r_2823 [cell envelope] -> ADP [cell envelope] + 1-phosphatidyl-1D-myo-inositol 4-phosphate (1-18:1, 2-16:1) [cell envelope]. phosphatidylinositol 4-kinase (1-18:1, 2-16:1), cell envelope (No1), encoded by LSB6 [YJL100W].
- H+ [cell envelope] + ATP [cell envelope] + 1-phosphatidyl-1D-myo-inositol 4-phosphate (1-18:1, 2-16:1) [cell envelope] + 0.00015525 prot_P38994 [cytoplasm] -> ADP [cell envelope] + 1-phosphatidyl-1D-myo-inositol 4,5-bisphosphate (1-18:1, 2-16:1) [cell envelope]. PI 4-P 5-kinase (1-18:1, 2-16:1), cell envelope (No1), encoded by MSS4 [YDR208W].
- 1-phosphatidyl-1D-myo-inositol 4,5-bisphosphate (1-18:1, 2-16:1) + H2O -> pmet_r_3195 in the cell envelope. PI 4,5-P2 phosphatase (1-18:1, 2-16:1), cell envelope (arm), encoded by INP51 [YIL002C] or INP52 [YNL106C] or INP53 [YOR109W].
- 2.5253e-05 prot_P40559 [cytoplasm] + pmet_r_3195 [cell envelope] -> 2 H+ [cell envelope] + 1-phosphatidyl-1D-myo-inositol 4-phosphate (1-18:1, 2-16:1) [cell envelope] + phosphate [cell envelope]. PI 4,5-P2 phosphatase (1-18:1, 2-16:1), cell envelope (No1), encoded by INP51 [YIL002C].
- 1-phosphatidyl-1D-myo-inositol 4-phosphate (1-18:1, 2-16:1) + H2O -> pmet_r_3147 in the cell envelope. PI 4-P phosphatase (1-18:1, 2-16:1), cell envelope (arm), encoded by INP52 [YNL106C] or INP53 [YOR109W].
- 2.5253e-05 prot_P50942 [cytoplasm] + pmet_r_3147 [cell envelope] -> 2 H+ [cell envelope] + 1-phosphatidyl-1D-myo-inositol (1-18:1, 2-16:1) [cell envelope] + phosphate [cell envelope]. PI 4-P phosphatase (1-18:1, 2-16:1), cell envelope (No1), encoded by INP52 [YNL106C].
- 2.5253e-05 prot_Q12271 [cytoplasm] + pmet_r_3147 [cell envelope] -> 2 H+ [cell envelope] + 1-phosphatidyl-1D-myo-inositol (1-18:1, 2-16:1) [cell envelope] + phosphate [cell envelope]. PI 4-P phosphatase (1-18:1, 2-16:1), cell envelope (No2), encoded by INP53 [YOR109W].
- 2.5253e-05 prot_P50942 [cytoplasm] + pmet_r_3195 [cell envelope] -> 2 H+ [cell envelope] + 1-phosphatidyl-1D-myo-inositol 4-phosphate (1-18:1, 2-16:1) [cell envelope] + phosphate [cell envelope]. PI 4,5-P2 phosphatase (1-18:1, 2-16:1), cell envelope (No2), encoded by INP52 [YNL106C].
- 2.5253e-05 prot_Q12271 [cytoplasm] + pmet_r_3195 [cell envelope] -> 2 H+ [cell envelope] + 1-phosphatidyl-1D-myo-inositol 4-phosphate (1-18:1, 2-16:1) [cell envelope] + phosphate [cell envelope]. PI 4,5-P2 phosphatase (1-18:1, 2-16:1), cell envelope (No3), encoded by INP53 [YOR109W].
- 0.00010028 prot_P37297 [cytoplasm] + pmet_r_2823 [cell envelope] -> ADP [cell envelope] + 1-phosphatidyl-1D-myo-inositol 4-phosphate (1-18:1, 2-16:1) [cell envelope]. phosphatidylinositol 4-kinase (1-18:1, 2-16:1), cell envelope (No2), encoded by STT4 [YLR305C].
- 2.5253e-05 prot_Q12271 [cytoplasm] + pmet_r_3115 [cell envelope] -> 2 H+ [cell envelope] + 1-phosphatidyl-1D-myo-inositol (1-18:1, 2-16:1) [cell envelope] + phosphate [cell envelope]. PI 3-P phosphatase (1-18:1, 2-16:1), cell envelope (No2), encoded by INP53 [YOR109W].
- 2.5253e-05 prot_Q12271 [cytoplasm] + pmet_r_3179 [cell envelope] -> 2 H+ [cell envelope] + phosphate [cell envelope] + 1-phosphatidyl-1D-myo-inositol 3-phosphate (1-18:1, 2-16:1) [cell envelope]. PI 3,5-P2 phosphatase (1-18:1, 2-16:1), cell envelope (No2), encoded by INP53 [YOR109W].
- H2O + 1-phosphatidyl-1D-myo-inositol 3,5-bisphosphate (1-16:0, 2-18:1) -> pmet_r_3180 in the cell envelope. PI 3,5-P2 phosphatase (1-16:0, 2-18:1), cell envelope (arm), encoded by INP52 [YNL106C] or INP53 [YOR109W].
- 2.5253e-05 prot_P50942 [cytoplasm] + pmet_r_3180 [cell envelope] -> 2 H+ [cell envelope] + phosphate [cell envelope] + 1-phosphatidyl-1D-myo-inositol 3-phosphate (1-16:0, 2-18:1) [cell envelope]. PI 3,5-P2 phosphatase (1-16:0, 2-18:1), cell envelope (No1), encoded by INP52 [YNL106C].
- H2O + 1-phosphatidyl-1D-myo-inositol 3-phosphate (1-16:0, 2-18:1) -> pmet_r_3116 in the cell envelope. PI 3-P phosphatase (1-16:0, 2-18:1), cell envelope (arm), encoded by INP52 [YNL106C] or INP53 [YOR109W].
- 2.5253e-05 prot_P50942 [cytoplasm] + pmet_r_3116 [cell envelope] -> 2 H+ [cell envelope] + 1-phosphatidyl-1D-myo-inositol (1-16:0, 2-18:1) [cell envelope] + phosphate [cell envelope]. PI 3-P phosphatase (1-16:0, 2-18:1), cell envelope (No1), encoded by INP52 [YNL106C].
- H+ + ATP + 1-phosphatidyl-1D-myo-inositol (1-16:0, 2-18:1) -> pmet_r_2824 in the cell envelope. phosphatidylinositol 4-kinase (1-16:0, 2-18:1), cell envelope (arm), encoded by LSB6 [YJL100W] or STT4 [YLR305C].
- 0.00010028 prot_P42951 [cytoplasm] + pmet_r_2824 [cell envelope] -> ADP [cell envelope] + 1-phosphatidyl-1D-myo-inositol 4-phosphate (1-16:0, 2-18:1) [cell envelope]. phosphatidylinositol 4-kinase (1-16:0, 2-18:1), cell envelope (No1), encoded by LSB6 [YJL100W].
- H+ [cell envelope] + ATP [cell envelope] + 1-phosphatidyl-1D-myo-inositol 4-phosphate (1-16:0, 2-18:1) [cell envelope] + 0.00015525 prot_P38994 [cytoplasm] -> ADP [cell envelope] + 1-phosphatidyl-1D-myo-inositol 4,5-bisphosphate (1-16:0, 2-18:1) [cell envelope]. PI 4-P 5-kinase (1-16:0, 2-18:1), cell envelope (No1), encoded by MSS4 [YDR208W].
- 1-phosphatidyl-1D-myo-inositol 4,5-bisphosphate (1-16:0, 2-18:1) + H2O -> pmet_r_3196 in the cell envelope. PI 4,5-P2 phosphatase (1-16:0, 2-18:1), cell envelope (arm), encoded by INP51 [YIL002C] or INP52 [YNL106C] or INP53 [YOR109W].
- 2.5253e-05 prot_P40559 [cytoplasm] + pmet_r_3196 [cell envelope] -> 2 H+ [cell envelope] + 1-phosphatidyl-1D-myo-inositol 4-phosphate (1-16:0, 2-18:1) [cell envelope] + phosphate [cell envelope]. PI 4,5-P2 phosphatase (1-16:0, 2-18:1), cell envelope (No1), encoded by INP51 [YIL002C].
- 1-phosphatidyl-1D-myo-inositol 4-phosphate (1-16:0, 2-18:1) + H2O -> pmet_r_3148 in the cell envelope. PI 4-P phosphatase (1-16:0, 2-18:1), cell envelope (arm), encoded by INP52 [YNL106C] or INP53 [YOR109W].
- 2.5253e-05 prot_P50942 [cytoplasm] + pmet_r_3148 [cell envelope] -> 2 H+ [cell envelope] + 1-phosphatidyl-1D-myo-inositol (1-16:0, 2-18:1) [cell envelope] + phosphate [cell envelope]. PI 4-P phosphatase (1-16:0, 2-18:1), cell envelope (No1), encoded by INP52 [YNL106C].
- 2.5253e-05 prot_Q12271 [cytoplasm] + pmet_r_3148 [cell envelope] -> 2 H+ [cell envelope] + 1-phosphatidyl-1D-myo-inositol (1-16:0, 2-18:1) [cell envelope] + phosphate [cell envelope]. PI 4-P phosphatase (1-16:0, 2-18:1), cell envelope (No2), encoded by INP53 [YOR109W].
- 2.5253e-05 prot_P50942 [cytoplasm] + pmet_r_3196 [cell envelope] -> 2 H+ [cell envelope] + 1-phosphatidyl-1D-myo-inositol 4-phosphate (1-16:0, 2-18:1) [cell envelope] + phosphate [cell envelope]. PI 4,5-P2 phosphatase (1-16:0, 2-18:1), cell envelope (No2), encoded by INP52 [YNL106C].
- 2.5253e-05 prot_Q12271 [cytoplasm] + pmet_r_3196 [cell envelope] -> 2 H+ [cell envelope] + 1-phosphatidyl-1D-myo-inositol 4-phosphate (1-16:0, 2-18:1) [cell envelope] + phosphate [cell envelope]. PI 4,5-P2 phosphatase (1-16:0, 2-18:1), cell envelope (No3), encoded by INP53 [YOR109W].
- 0.00010028 prot_P37297 [cytoplasm] + pmet_r_2824 [cell envelope] -> ADP [cell envelope] + 1-phosphatidyl-1D-myo-inositol 4-phosphate (1-16:0, 2-18:1) [cell envelope]. phosphatidylinositol 4-kinase (1-16:0, 2-18:1), cell envelope (No2), encoded by STT4 [YLR305C].
- 2.5253e-05 prot_Q12271 [cytoplasm] + pmet_r_3116 [cell envelope] -> 2 H+ [cell envelope] + 1-phosphatidyl-1D-myo-inositol (1-16:0, 2-18:1) [cell envelope] + phosphate [cell envelope]. PI 3-P phosphatase (1-16:0, 2-18:1), cell envelope (No2), encoded by INP53 [YOR109W].
- 2.5253e-05 prot_Q12271 [cytoplasm] + pmet_r_3180 [cell envelope] -> 2 H+ [cell envelope] + phosphate [cell envelope] + 1-phosphatidyl-1D-myo-inositol 3-phosphate (1-16:0, 2-18:1) [cell envelope]. PI 3,5-P2 phosphatase (1-16:0, 2-18:1), cell envelope (No2), encoded by INP53 [YOR109W].
- H2O + 1-phosphatidyl-1D-myo-inositol 3,5-bisphosphate (1-16:1, 2-18:1) -> pmet_r_3181 in the cell envelope. PI 3,5-P2 phosphatase (1-16:1, 2-18:1), cell envelope (arm), encoded by INP52 [YNL106C] or INP53 [YOR109W].
- 2.5253e-05 prot_P50942 [cytoplasm] + pmet_r_3181 [cell envelope] -> 2 H+ [cell envelope] + phosphate [cell envelope] + 1-phosphatidyl-1D-myo-inositol 3-phosphate (1-16:1, 2-18:1) [cell envelope]. PI 3,5-P2 phosphatase (1-16:1, 2-18:1), cell envelope (No1), encoded by INP52 [YNL106C].
- H2O + 1-phosphatidyl-1D-myo-inositol 3-phosphate (1-16:1, 2-18:1) -> pmet_r_3117 in the cell envelope. PI 3-P phosphatase (1-16:1, 2-18:1), cell envelope (arm), encoded by INP52 [YNL106C] or INP53 [YOR109W].
- 2.5253e-05 prot_P50942 [cytoplasm] + pmet_r_3117 [cell envelope] -> 2 H+ [cell envelope] + 1-phosphatidyl-1D-myo-inositol (1-16:1, 2-18:1) [cell envelope] + phosphate [cell envelope]. PI 3-P phosphatase (1-16:1, 2-18:1), cell envelope (No1), encoded by INP52 [YNL106C].
- H+ + ATP + 1-phosphatidyl-1D-myo-inositol (1-16:1, 2-18:1) -> pmet_r_2825 in the cell envelope. phosphatidylinositol 4-kinase (1-16:1, 2-18:1), cell envelope (arm), encoded by LSB6 [YJL100W] or STT4 [YLR305C].